Organism: Ananas comosus
Source: MapMan bin assignment (PLAZA 5.0)

Genes assigned to this bin (2):
- LOC109722229 (serine/threonine-protein kinase STN7, chloroplastic)
- LOC109728276 (serine/threonine-protein kinase STN8, chloroplastic)

MapMan bin: Protein modification > phosphorylation > CMGC protein kinase superfamily > protein kinase (STN)
Identifier: 18.4.3.8
Parent bin: Protein modification > phosphorylation > CMGC protein kinase superfamily
